# Cell cycle organisation > DNA replication > telomere replication

Organism: Vanilla planifolia
Source: MapMan bin assignment (PLAZA 5.0)

Cell cycle organisation > DNA replication > telomere replication > telomerase ribonucleoprotein complex (6):
HPP92_005316, HPP92_005364, HPP92_004238, HPP92_004260, HPP92_011342, HPP92_011265

Cell cycle organisation > DNA replication > telomere replication > telomere integrity maintenance complex (3):
HPP92_013733, HPP92_010556, HPP92_010557

Cell cycle organisation > DNA replication > telomere replication > telomeric dsDNA-binding protein (6):
- HPP92_005495
- HPP92_019205
- HPP92_026223
- HPP92_026922
- HPP92_009505
- HPP92_005948

Identifier: 13.2.5
Parent bin: Cell cycle organisation > DNA replication
Child terms with annotated genes: Cell cycle organisation > DNA replication > telomere replication > telomerase ribonucleoprotein complex (6); Cell cycle organisation > DNA replication > telomere replication > telomere integrity maintenance complex (3); Cell cycle organisation > DNA replication > telomere replication > telomeric dsDNA-binding protein (6)
